# Phosphatidylinositol signaling system - Xenopus laevis (African clawed frog)
KEGG pathway xla04070
Organism: Xenopus laevis (African clawed frog) (Eukaryotes > Animals > Amphibians > Anura)
Genes are placed on KEGG's reference pathway by orthology. The organism may not use every step.
Class: Environmental Information Processing > Signal transduction

[Reactions]
  1D-myo-Inositol 3-phosphate => myo-Inositol. 1D-myo-Inositol 3-phosphate + H2O <=> myo-Inositol + Orthophosphate (R01187, EC 3.1.3.25). Catalysed by myo-inositol-1(or 4)-monophosphatase: impa2.L (100137651), impa2.S (108695594), impa1.L (380327), impa1.S (444552).
  myo-Inositol + CDP-diacylglycerol => 1-Phosphatidyl-D-myo-inositol. CDP-diacylglycerol + myo-Inositol <=> CMP + 1-Phosphatidyl-D-myo-inositol (R01802, EC 2.7.8.11). Catalysed by CDP-diacylglycerol--inositol 3-phosphatidyltransferase: MGC81124 (414725), cdipt.L (443837).
  1-Phosphatidyl-D-myo-inositol => 1,2-Diacyl-sn-glycerol + Inositol 1-phosphate. 1-Phosphatidyl-D-myo-inositol + H2O <=> Inositol 1-phosphate + 1,2-Diacyl-sn-glycerol (R03332, EC 3.1.4.11). Catalysed by phosphatidylinositol phospholipase C, gamma-1: 108702812, 108719445, plcg1.L (398359), plcg1.S (398360); phosphatidylinositol phospholipase C, delta: plcd3.L (108700851), plcd3.S (108702553), plcd4.S (108702938), plcd1.L (108718712), plcd1.S (108719811), plcd4.L (735225); phosphatidylinositol phospholipase C, beta: plcb2.L (108699254), plcb4.L (108716399), plcb1.L (108716400), plcb3.L (397692), plcb4.S (445848), plcb1.S (733258); phosphatidylinositol phospholipase C, gamma-2: plcg2.L (108714087); phosphatidylinositol phospholipase C, epsilon: plce1.L (108696196), plce1.S (108697196).
  Inositol 1-phosphate => myo-Inositol. Inositol 1-phosphate + H2O <=> myo-Inositol + Orthophosphate (R01185, EC 3.1.3.25). Catalysed by myo-inositol-1(or 4)-monophosphatase: impa2.L, impa2.S, impa1.L, impa1.S.
  1,2-Diacyl-sn-glycerol => Phosphatidate. ATP + 1,2-Diacyl-sn-glycerol <=> ADP + Phosphatidate (R02240, EC 2.7.1.107). Catalysed by diacylglycerol kinase (ATP): dgka.S (100380983), dgkk.L (108698262), dgke.L (108701013), dgkq.S (108703719), dgki.L (108704339), dgkh.L (108707541), dgka.L (108708567), dgkh.S (108709786), dgki.S (108712247), dgkq.L (108713399), dgkz.L (108713453), dgkz.S (108715243), dgkd.L (108717090), dgkd.S (108718158), dgkb.L (108718485), dgkb.S (108719677), dgke.S (447404).
  Phosphatidate => CDP-diacylglycerol. CTP + Phosphatidate <=> Diphosphate + CDP-diacylglycerol (R01799, EC 2.7.7.41). Catalysed by phosphatidate cytidylyltransferase: cds2.L (108711551), cds1.L (108711571), cds2.S (108712764).
  1-Phosphatidyl-D-myo-inositol => 1-Phosphatidyl-1D-myo-inositol 4-phosphate. ATP + 1-Phosphatidyl-D-myo-inositol <=> ADP + 1-Phosphatidyl-1D-myo-inositol 4-phosphate (R03361, EC 2.7.1.67). Catalysed by phosphatidylinositol 4-kinase A: pi4ka.L (108716048), pi4ka.S (446720); phosphatidylinositol 4-kinase type 2: pi4k2a.L (100158362), pi4k2b.S (108706556), pi4k2b.L (446885); phosphatidylinositol 4-kinase B: pi4kb.S (108700620), pi4kb.L (444446).
  1-Phosphatidyl-1D-myo-inositol 4-phosphate => 1-Phosphatidyl-D-myo-inositol 4,5-bisphosphate. ATP + 1-Phosphatidyl-1D-myo-inositol 4-phosphate <=> ADP + 1-Phosphatidyl-D-myo-inositol 4,5-bisphosphate (R03469, EC 2.7.1.68). Catalysed by 1-phosphatidylinositol-4-phosphate 5-kinase: pip5k1a.S (100653493), 108699471, pip5k1c.L (108712206), pip5k1c.S (398687), pip5k1b.L (444238).
  1-Phosphatidyl-D-myo-inositol 4,5-bisphosphate => D-myo-Inositol 1,4,5-trisphosphate + 1,2-Diacyl-sn-glycerol. 1-Phosphatidyl-D-myo-inositol 4,5-bisphosphate + H2O <=> D-myo-Inositol 1,4,5-trisphosphate + 1,2-Diacyl-sn-glycerol (R03435, EC 3.1.4.11). Catalysed by phosphatidylinositol phospholipase C, gamma-1: 108702812, 108719445, plcg1.L, plcg1.S; phosphatidylinositol phospholipase C, delta: plcd3.L, plcd3.S, plcd4.S, plcd1.L, plcd1.S, plcd4.L; phosphatidylinositol phospholipase C, beta: plcb2.L, plcb4.L, plcb1.L, plcb3.L, plcb4.S, plcb1.S; phosphatidylinositol phospholipase C, gamma-2: plcg2.L; phosphatidylinositol phospholipase C, epsilon: plce1.L, plce1.S.
  D-myo-Inositol 1,4,5-trisphosphate => 1D-myo-Inositol 1,4-bisphosphate. D-myo-Inositol 1,4,5-trisphosphate + H2O <=> 1D-myo-Inositol 1,4-bisphosphate + Orthophosphate (R03394, EC 3.1.3.56). Catalysed by inositol polyphosphate 5-phosphatase INPP5A: inpp5a.L (108696106), inpp5a.S (447532).
  1D-myo-Inositol 1,4-bisphosphate => myo-Inositol 4-phosphate. 1D-myo-Inositol 1,3,4-trisphosphate + H2O <=> D-myo-Inositol 3,4-bisphosphate + Orthophosphate (R03427, EC 3.1.3.57). Catalysed by inositol polyphosphate 1-phosphatase: inpp1.L (398838).
  myo-Inositol 4-phosphate => myo-Inositol. myo-Inositol 4-phosphate + H2O <=> myo-Inositol + Orthophosphate (R01186, EC 3.1.3.25). Catalysed by myo-inositol-1(or 4)-monophosphatase: impa2.L, impa2.S, impa1.L, impa1.S.
  D-myo-Inositol 1,4,5-trisphosphate => 1D-myo-Inositol 1,3,4,5-tetrakisphosphate. ATP + D-myo-Inositol 1,4,5-trisphosphate <=> ADP + 1D-myo-Inositol 1,3,4,5-tetrakisphosphate (R03433, EC 2.7.1.127). Catalysed by 1D-myo-inositol-triphosphate 3-kinase: itpka.L (108699206), itpka.S (108699723), itpkc.S (108700268), itpkb.L (108716491), itpkb.S (108717684), itpkc.L (494865).
  1D-myo-Inositol 1,3,4,5-tetrakisphosphate => 1D-myo-Inositol 1,3,4-trisphosphate. 1D-myo-Inositol 1,3,4,5-tetrakisphosphate + H2O <=> 1D-myo-Inositol 1,3,4-trisphosphate + Orthophosphate (R03430, EC 3.1.3.56). Catalysed by inositol polyphosphate 5-phosphatase INPP5A: inpp5a.L, inpp5a.S.
  1D-myo-Inositol 1,3,4-trisphosphate => D-myo-Inositol 3,4-bisphosphate. 1D-myo-Inositol 1,4-bisphosphate + H2O <=> myo-Inositol 4-phosphate + Orthophosphate (R03393, EC 3.1.3.57). Catalysed by inositol polyphosphate 1-phosphatase: inpp1.L.
  1D-myo-Inositol 1,3,4-trisphosphate => 1D-myo-Inositol 1,3,4,6-tetrakisphosphate. ATP + 1D-myo-Inositol 1,3,4-trisphosphate <=> ADP + 1D-myo-Inositol 1,3,4,6-tetrakisphosphate (R03429, EC 2.7.1.159). Catalysed by inositol-1,3,4-trisphosphate 5/6-kinase / inositol-tetrakisphosphate 1-kinase: XB5961849.L (108698651), itpk1.S (108700483), XB5961849.S (108700676), itpk1.L (379828).
  1D-myo-Inositol 1,3,4,6-tetrakisphosphate => 1D-myo-Inositol 1,3,4,5,6-pentakisphosphate. ATP + 1D-myo-Inositol 1,3,4,6-tetrakisphosphate <=> ADP + 1D-myo-Inositol 1,3,4,5,6-pentakisphosphate (R03478, EC 2.7.1.140). Catalysed by inositol-polyphosphate multikinase: ipmk.S (108697359), ipmk.L (447535).
  1D-myo-Inositol 1,3,4,5,6-pentakisphosphate => Phytic acid. Phytic acid + ADP <=> 1D-myo-Inositol 1,3,4,5,6-pentakisphosphate + ATP (R05202, EC 2.7.1.158). Catalysed by inositol-pentakisphosphate 2-kinase: ippk.L (108714575), ippk.S (108715809).
  Phytic acid => 1-Diphosinositol pentakisphosphate. ATP + Phytic acid <=> ADP + 1-Diphosinositol pentakisphosphate (R05799, EC 2.7.4.24). Catalysed by inositol-hexakisphosphate/diphosphoinositol-pentakisphosphate 1-kinase: ppip5k1.L (108711431), ppip5k1.S (108712873), ppip5k2.L (495012).
  1-Diphosinositol pentakisphosphate => 1D-myo-Inositol 1,5-bis(diphosphate) 2,3,4,6-tetrakisphosphate. ATP + 1-Diphosinositol pentakisphosphate <=> ADP + 1D-myo-Inositol 1,5-bis(diphosphate) 2,3,4,6-tetrakisphosphate (R10548, EC 2.7.4.21). Catalysed by inositol-hexakisphosphate 5-kinase: ip6k1.S (108715818), ip6k1.L (443957), ip6k2.S (444642).
  Phytic acid => 5-PP-InsP5. ATP + Phytic acid <=> ADP + 5-PP-InsP5 (R09087, EC 2.7.4.21). Catalysed by inositol-hexakisphosphate 5-kinase: ip6k1.S, ip6k1.L, ip6k2.S.
  5-PP-InsP5 => 1D-myo-Inositol 1,5-bis(diphosphate) 2,3,4,6-tetrakisphosphate. ATP + 5-PP-InsP5 <=> ADP + 1D-myo-Inositol 1,5-bis(diphosphate) 2,3,4,6-tetrakisphosphate (R08964, EC 2.7.4.24). Catalysed by inositol-hexakisphosphate/diphosphoinositol-pentakisphosphate 1-kinase: ppip5k1.L, ppip5k1.S, ppip5k2.L.
  1D-myo-Inositol 1,3,4-trisphosphate => D-myo-Inositol 1,3-bisphosphate. 1D-myo-Inositol 1,3,4-trisphosphate + H2O <=> D-myo-Inositol 1,3-bisphosphate + Orthophosphate (R10950, EC 3.1.3.66). Catalysed by inositol polyphosphate-4-phosphatase: inpp4b.L (108699497), inpp4b.S (108704365), inpp4a.S (108709723), inpp4a.L (734645).
  D-myo-Inositol 1,3-bisphosphate => Inositol 1-phosphate. D-myo-Inositol 1,3-bisphosphate + H2O <=> Inositol 1-phosphate + Orthophosphate (R03330, EC 3.1.3.64). Catalysed by myotubularin: mtm1.L (108698426), mtm1.S (734460).
  1D-myo-Inositol 1,3,4,5-tetrakisphosphate => 1D-myo-Inositol 1,3,4,5,6-pentakisphosphate. ATP + 1D-myo-Inositol 1,3,4,5-tetrakisphosphate <=> ADP + 1D-myo-Inositol 1,3,4,5,6-pentakisphosphate (R10953, EC 2.7.1.151). Catalysed by inositol-polyphosphate multikinase: ipmk.S, ipmk.L.
  D-myo-Inositol 1,4,5-trisphosphate => 1D-myo-Inositol 1,4,5,6-tetrakisphosphate. ATP + D-myo-Inositol 1,4,5-trisphosphate <=> ADP + 1D-myo-Inositol 1,4,5,6-tetrakisphosphate (R05800, EC 2.7.1.151). Catalysed by inositol-polyphosphate multikinase: ipmk.S, ipmk.L.
  1D-myo-Inositol 1,4,5,6-tetrakisphosphate => 1D-myo-Inositol 1,3,4,5,6-pentakisphosphate. ATP + 1D-myo-Inositol 1,4,5,6-tetrakisphosphate <=> ADP + 1D-myo-Inositol 1,3,4,5,6-pentakisphosphate (R05801, EC 2.7.1.151). Catalysed by inositol-polyphosphate multikinase: ipmk.S, ipmk.L.
  1-Phosphatidyl-D-myo-inositol 4,5-bisphosphate => 1-Phosphatidyl-1D-myo-inositol 4-phosphate. 1-Phosphatidyl-D-myo-inositol 4,5-bisphosphate + H2O <=> 1-Phosphatidyl-1D-myo-inositol 4-phosphate + Orthophosphate (R04404, EC 3.1.3.36). Catalysed by inositol polyphosphate 5-phosphatase INPP5B/F: inpp5b.L (100381066), ocrl.L (100873161), ocrl.S (108700111); inositol polyphosphate 5-phosphatase INPP5E: inpp5e.L (108698190); synaptojanin: synj1.S (100380968), synj1.L (108707879), synj2.L (108716710).
  1-Phosphatidyl-1D-myo-inositol 4-phosphate => 1-Phosphatidyl-1D-myo-inositol 3,4-bisphosphate. ATP + 1-Phosphatidyl-1D-myo-inositol 4-phosphate <=> ADP + 1-Phosphatidyl-1D-myo-inositol 3,4-bisphosphate (R05795, EC 2.7.1.154). Catalysed by phosphatidylinositol-4-phosphate 3-kinase: pik3c2a.L (100380949), 108708909, pik3c2g.S (108712508), pik3c2a.S (108715313); phosphoinositide-3-kinase regulatory subunit alpha/beta/delta: pik3r2.S (108706884), pik3r2.L (108713027), pik3r1.S (399202), pik3r1.L (443964), pik3r3.S (446786), pik3r3.L (447594).
  1-Phosphatidyl-1D-myo-inositol 3,4-bisphosphate => 1-Phosphatidyl-1D-myo-inositol 3-phosphate. D-myo-Inositol 3,4-bisphosphate + H2O <=> 1D-myo-Inositol 3-phosphate + Orthophosphate (R04372, EC 3.1.3.66). Catalysed by inositol polyphosphate-4-phosphatase: inpp4b.L, inpp4b.S, inpp4a.S, inpp4a.L.
  1-Phosphatidyl-1D-myo-inositol 3-phosphate => 1-Phosphatidyl-D-myo-inositol. 1-Phosphatidyl-1D-myo-inositol 3-phosphate + H2O <=> 1-Phosphatidyl-D-myo-inositol + Orthophosphate (R03363, EC 3.1.3.64, 3.1.3.67). Catalysed by myotubularin: mtm1.L, mtm1.S; phosphatidylinositol-3,4,5-trisphosphate 3-phosphatase and dual-specificity protein phosphatase PTEN: pten.S (100505440), pten.L (399142).
  1-Phosphatidyl-D-myo-inositol => 1-Phosphatidyl-1D-myo-inositol 3-phosphate. ATP + 1-Phosphatidyl-D-myo-inositol <=> ADP + 1-Phosphatidyl-1D-myo-inositol 3-phosphate (R03362, EC 2.7.1.137, 2.7.1.154). Catalysed by phosphatidylinositol 3-kinase: pik3c3.S (108705528), pik3c3.L (446671); phosphatidylinositol-4-phosphate 3-kinase: pik3c2a.L, 108708909, pik3c2g.S, pik3c2a.S; phosphoinositide-3-kinase regulatory subunit alpha/beta/delta: pik3r2.S, pik3r2.L, pik3r1.S, pik3r1.L, pik3r3.S, pik3r3.L.
  1-Phosphatidyl-1D-myo-inositol 3-phosphate => 1-Phosphatidyl-1D-myo-inositol 3,5-bisphosphate. ATP + 1-Phosphatidyl-1D-myo-inositol 3-phosphate <=> ADP + 1-Phosphatidyl-1D-myo-inositol 3,5-bisphosphate (R05802, EC 2.7.1.150). Catalysed by 1-phosphatidylinositol-3-phosphate 5-kinase: pikfyve.L (108701477).
  1-Phosphatidyl-1D-myo-inositol 3,5-bisphosphate => 1-Phosphatidyl-1D-myo-inositol 5-phosphate. 1-Phosphatidyl-1D-myo-inositol 3,5-bisphosphate + H2O <=> 1-Phosphatidyl-1D-myo-inositol 5-phosphate + Orthophosphate (R10928, EC 3.1.3.95). Catalysed by myotubularin: mtm1.L, mtm1.S; myotubularin-related protein 1/2: mtmr1.L (108698427), mtmr1.S (108700127), mtmr2.L (108708743), mtmr2.S (108710008); myotubularin-related protein 3/4: 108705035, mtmr4.S (108709322), mtmr3.L (379701), mtmr4.L (379965), mtmr3.S (494749); myotubularin-related protein 6/7/8: mtmr8.L (108698369), mtmr7.L (108698621), 108706606, mtmr7.S (108706607), mtmr6.L (108708714); myotubularin-related protein 14: mtmr14.S (734951).
  1-Phosphatidyl-1D-myo-inositol 5-phosphate => 1-Phosphatidyl-D-myo-inositol 4,5-bisphosphate. ATP + 1-Phosphatidyl-1D-myo-inositol 5-phosphate <=> ADP + 1-Phosphatidyl-D-myo-inositol 4,5-bisphosphate (R05803, EC 2.7.1.149). Catalysed by 1-phosphatidylinositol-5-phosphate 4-kinase: pip4k2b.S (100036841), pip4k2c.L (108708590), pip4k2a.L (108718800), pip4k2a.S (108719862), pip4k2b.L (399394), pip4k2c.S (496028).
  1-Phosphatidyl-D-myo-inositol 4,5-bisphosphate => Phosphatidylinositol-3,4,5-trisphosphate. ATP + 1-Phosphatidyl-D-myo-inositol 4,5-bisphosphate <=> ADP + Phosphatidylinositol-3,4,5-trisphosphate (R04545, EC 2.7.1.153). Catalysed by phosphatidylinositol-4,5-bisphosphate 3-kinase catalytic subunit alpha/beta/delta: pik3cb.L (108717120), pik3ca.S (108718090), pik3cb.S (108718190), pik3ca.L (373752); phosphoinositide-3-kinase regulatory subunit alpha/beta/delta: pik3r2.S, pik3r2.L, pik3r1.S, pik3r1.L, pik3r3.S, pik3r3.L.
  Phosphatidylinositol-3,4,5-trisphosphate => 1-Phosphatidyl-D-myo-inositol 4,5-bisphosphate. Phosphatidylinositol-3,4,5-trisphosphate + H2O <=> 1-Phosphatidyl-D-myo-inositol 4,5-bisphosphate + Orthophosphate (R04513, EC 3.1.3.67). Catalysed by phosphatidylinositol-3,4,5-trisphosphate 3-phosphatase and dual-specificity protein phosphatase PTEN: pten.S, pten.L.
  1-Phosphatidyl-D-myo-inositol 4,5-bisphosphate => 1-Phosphatidyl-1D-myo-inositol 5-phosphate. 1-Phosphatidyl-D-myo-inositol 4,5-bisphosphate + H2O <=> 1-Phosphatidyl-1D-myo-inositol 5-phosphate + Orthophosphate (R08981, EC 3.1.3.78). Catalysed by phosphatidylinositol-4,5-bisphosphate 4-phosphatase: pip4p2.S (108695381), pip4p1.S (108707045), pip4p1.L (494834), pip4p2.L (734343).
  Phosphatidylinositol-3,4,5-trisphosphate => 1-Phosphatidyl-1D-myo-inositol 3,4-bisphosphate. Phosphatidylinositol-3,4,5-trisphosphate + H2O <=> 1-Phosphatidyl-1D-myo-inositol 3,4-bisphosphate + Orthophosphate (R09827, EC 3.1.3.36, 3.1.3.86). Catalysed by inositol polyphosphate 5-phosphatase INPP5B/F: inpp5b.L, ocrl.L, ocrl.S; phosphatidylinositol-3,4,5-trisphosphate 5-phosphatase 1: inpp5d.S (108718174), inpp5d.L (399051); phosphatidylinositol-3,4,5-trisphosphate 5-phosphatase 2: inppl1b.L (108698315), inppl1a.L (108708768); inositol polyphosphate 5-phosphatase INPP5E: inpp5e.L; synaptojanin: synj1.S, synj1.L, synj2.L.
  1-Phosphatidyl-1D-myo-inositol 3,4-bisphosphate => 1-Phosphatidyl-1D-myo-inositol 4-phosphate. 1-Phosphatidyl-1D-myo-inositol 3,4-bisphosphate + H2O <=> 1-Phosphatidyl-1D-myo-inositol 4-phosphate + Orthophosphate (R06875, EC 3.1.3.64). Catalysed by myotubularin: mtm1.L, mtm1.S.
  1-Phosphatidyl-1D-myo-inositol 4-phosphate => 1,2-Diacyl-sn-glycerol + 1D-myo-Inositol 1,4-bisphosphate. 1-Phosphatidyl-1D-myo-inositol 4-phosphate + H2O <=> 1D-myo-Inositol 1,4-bisphosphate + 1,2-Diacyl-sn-glycerol (R10952, EC 3.1.4.11). Catalysed by phosphatidylinositol phospholipase C, gamma-1: 108702812, 108719445, plcg1.L, plcg1.S; phosphatidylinositol phospholipase C, delta: plcd3.L, plcd3.S, plcd4.S, plcd1.L, plcd1.S, plcd4.L; phosphatidylinositol phospholipase C, beta: plcb2.L, plcb4.L, plcb1.L, plcb3.L, plcb4.S, plcb1.S; phosphatidylinositol phospholipase C, gamma-2: plcg2.L; phosphatidylinositol phospholipase C, epsilon: plce1.L, plce1.S.
  1-Phosphatidyl-1D-myo-inositol 4-phosphate => 1-Phosphatidyl-D-myo-inositol. 1-Phosphatidyl-1D-myo-inositol 4-phosphate + H2O <=> 1-Phosphatidyl-D-myo-inositol + Orthophosphate (R11680, EC 3.1.3.-). Catalysed by phosphatidylinositol 4-phosphatase: sacm1l.L (444578); phosphatidylinositol 4-phosphatase: inpp5f.L (108696021).
  1-Phosphatidyl-D-myo-inositol => 1-Phosphatidyl-1D-myo-inositol 5-phosphate. ATP + 1-Phosphatidyl-D-myo-inositol <=> ADP + 1-Phosphatidyl-1D-myo-inositol 5-phosphate (R10951, EC 2.7.1.150). Catalysed by 1-phosphatidylinositol-3-phosphate 5-kinase: pikfyve.L.

[Other genes on the map]
  prkcg.L (108696776): protein kinase C gamma type isoform X1 [K19663; EC 2.7.11.13]
  prkcg.S (108697820): protein kinase C gamma type isoform X1 [K19663; EC 2.7.11.13]
  calm1.L (108698710): calmodulin-1 [K02183]
  prkcb.L (108701647): protein kinase C beta type isoform X1 [K19662; EC 2.7.11.13]
  prkca.S (108702159): protein kinase C alpha type isoform X3 [K02677; EC 2.7.11.13]
  prkcb.S (108703204): protein kinase C beta type isoform X1 [K19662; EC 2.7.11.13]
  108709441: inositol 1,4,5-trisphosphate receptor type 3 isoform X1 [K04960]
  itpr2.L (108710178): inositol 1,4,5-trisphosphate receptor type 2 [K04959]
  calml4.L (108711508): calmodulin-like protein 4 isoform X1 [K02183]
  calml4.S (108712798): calmodulin-like protein 4 [K02183]
  itpr1.L (108714625): inositol 1,4,5-trisphosphate receptor type 1 isoform X6 [K04958]
  bpnt2.L (108719261): inositol monophosphatase 3-like isoform X1 [K15759; EC 3.1.3.7]
  calm2.S (380558): calmodulin-2 A [K02183]
  itpr1.S (399254): inositol 1,4,5-trisphosphate receptor type 1 S homeolog [K04958]
  calm2.L (399259): calmodulin-2 B [K02183]
  bpnt2.S (414458): inositol monophosphatase 3 [K15759; EC 3.1.3.7]
  prkca.L (447031): protein kinase C, alpha L homeolog [K02677; EC 2.7.11.13]
  calm1.S (606721): calmodulin-1 [K02183]

[Compounds on the reference map, across all species]
Calcium cation; myo-Inositol; CDP-diacylglycerol; Phosphatidate; 1,2-Diacyl-sn-glycerol; Inositol 1-phosphate; 1-Phosphatidyl-D-myo-inositol; Phytic acid; 1D-myo-Inositol 1,4-bisphosphate; 1D-myo-Inositol 1,3,4-trisphosphate; D-myo-Inositol 1,4,5-trisphosphate; 1D-myo-Inositol 1,3,4,5-tetrakisphosphate; 1-Phosphatidyl-1D-myo-inositol 4-phosphate; 1D-myo-Inositol 1,3,4,5,6-pentakisphosphate; myo-Inositol 4-phosphate; 1D-myo-Inositol 3-phosphate; D-myo-Inositol 1,3-bisphosphate; D-myo-Inositol 3,4-bisphosphate; 1D-myo-Inositol 1,3,4,6-tetrakisphosphate; 1-Phosphatidyl-1D-myo-inositol 3-phosphate; 1-Phosphatidyl-D-myo-inositol 4,5-bisphosphate; Phosphatidylinositol-3,4,5-trisphosphate; 1-Diphosinositol pentakisphosphate; 5-PP-InsP5; 1-Phosphatidyl-1D-myo-inositol 3,4-bisphosphate; 1D-myo-Inositol 1,4,5,6-tetrakisphosphate; 1-Phosphatidyl-1D-myo-inositol 3,5-bisphosphate; 1-Phosphatidyl-1D-myo-inositol 5-phosphate; 1D-myo-Inositol 1,5-bis(diphosphate) 2,3,4,6-tetrakisphosphate

[Related pathways]
  Calcium signaling pathway; Endocytosis; Focal adhesion

[References]
  Sasaki T et al. Mammalian phosphoinositide kinases and phosphatases. Prog Lipid Res 48:307-43 (2009) doi:10.1016/j.plipres.2009.06.001
  Shears SB. Diphosphoinositol polyphosphates: metabolic messengers? Mol Pharmacol 76:236-52 (2009) doi:10.1124/mol.109.055897
